Pathway: Fatty acid biosynthesis - Streptomyces paludis
KEGG pathway spad00061
Organism: Streptomyces paludis (Prokaryotes > Bacteria > Actinomycetota > Streptomyces)
The steps and any description are KEGG's general ones. This genome's genes are matched to them by orthology.
Only part of this genome's gene assignments is listed here.
Class: Metabolism > Lipid metabolism

Fatty acid biosynthesis, initiation (module M00082, partly present):
1. Acetyl-CoA <=> Malonyl-CoA. ATP + Acetyl-CoA + HCO3- <=> ADP + Orthophosphate + Malonyl-CoA (R00742, EC 6.4.1.2). Catalysed by acetyl-CoA/propionyl-CoA/long-chain acyl-CoA carboxylase, biotin carboxylase, biotin carboxyl carrier protein: DVK44_22315.
2. Malonyl-CoA => Malonyl-[acyl-carrier protein]. Malonyl-CoA + Acyl-carrier protein <=> CoA + Malonyl-[acyl-carrier protein] (R01626, EC 2.3.1.39). Catalysed by [acyl-carrier-protein] S-malonyltransferase: DVK44_07980, DVK44_35530.
3. From the substrate of step 1: Acetyl-CoA => Acetyl-[acyl-carrier protein]. Reaction R01624.
4. Acetyl-[acyl-carrier protein] + Malonyl-[acyl-carrier protein] => Acetoacetyl-[acp]. Acetyl-[acyl-carrier protein] + Malonyl-[acyl-carrier protein] <=> Acetoacetyl-[acp] + CO2 + Acyl-carrier protein (R04355, EC 2.3.1.179). Catalysed by 3-oxoacyl-[acyl-carrier-protein] synthase II: fabF (DVK44_07995), DVK44_16935.
- Alternative to steps 3-4: Acetyl-CoA + Malonyl-[acyl-carrier protein] => Acetoacetyl-[acp]. Acetyl-CoA + Malonyl-[acyl-carrier protein] <=> Acetoacetyl-[acp] + CoA + CO2 (R10707, EC 2.3.1.180). Catalysed by 3-oxoacyl-[acyl-carrier-protein] synthase III: DVK44_07985, fabH (DVK44_16915), DVK44_21865, DVK44_30000.

Further reactions:
- Acetoacetyl-[acp] <=> (3R)-3-Hydroxybutanoyl-[acyl-carrier protein]. (3R)-3-Hydroxybutanoyl-[acyl-carrier protein] + NADP+ <=> Acetoacetyl-[acp] + NADPH + H+ (R04533, EC 1.1.1.100). Catalysed by 3-oxoacyl-[acyl-carrier protein] reductase: DVK44_02550, fabG (DVK44_05105), DVK44_05190, DVK44_25090, DVK44_31450.
- But-2-enoyl-[acyl-carrier protein] <=> Butyryl-[acp]. Butyryl-[acp] + NAD+ <=> But-2-enoyl-[acyl-carrier protein] + NADH + H+ (R04429, EC 1.3.1.9). Catalysed by enoyl-[acyl-carrier protein] reductase / trans-2-enoyl-CoA reductase (NAD+): fabV (DVK44_10550).
- Butyryl-[acp] + Malonyl-[acyl-carrier protein] => 3-Oxohexanoyl-[acp]. Butyryl-[acp] + Malonyl-[acyl-carrier protein] <=> 3-Oxohexanoyl-[acp] + CO2 + Acyl-carrier protein (R04952, EC 2.3.1.179). Catalysed by 3-oxoacyl-[acyl-carrier-protein] synthase II: fabF, DVK44_16935.
- 3-Oxohexanoyl-[acp] <=> (3R)-3-Hydroxyhexanoyl-[acyl-carrier protein]. (3R)-3-Hydroxyhexanoyl-[acyl-carrier protein] + NADP+ <=> 3-Oxohexanoyl-[acp] + NADPH + H+ (R04953, EC 1.1.1.100). Catalysed by 3-oxoacyl-[acyl-carrier protein] reductase: DVK44_02550, fabG, DVK44_05190, DVK44_25090, DVK44_31450.
- trans-Hex-2-enoyl-[acp] <=> Hexanoyl-[acp]. Hexanoyl-[acp] + NAD+ <=> trans-Hex-2-enoyl-[acp] + NADH + H+ (R04955, EC 1.3.1.9). Catalysed by enoyl-[acyl-carrier protein] reductase / trans-2-enoyl-CoA reductase (NAD+): fabV.
- Hexanoyl-[acp] + Malonyl-[acyl-carrier protein] => 3-Oxooctanoyl-[acp]. Hexanoyl-[acp] + Malonyl-[acyl-carrier protein] <=> 3-Oxooctanoyl-[acp] + CO2 + Acyl-carrier protein (R04957, EC 2.3.1.179). Catalysed by 3-oxoacyl-[acyl-carrier-protein] synthase II: fabF, DVK44_16935.
- 3-Oxooctanoyl-[acp] <=> (3R)-3-Hydroxyoctanoyl-[acyl-carrier protein]. (3R)-3-Hydroxyoctanoyl-[acyl-carrier protein] + NADP+ <=> 3-Oxooctanoyl-[acp] + NADPH + H+ (R04536, EC 1.1.1.100). Catalysed by 3-oxoacyl-[acyl-carrier protein] reductase: DVK44_02550, fabG, DVK44_05190, DVK44_25090, DVK44_31450.
- trans-Oct-2-enoyl-[acp] <=> Octanoyl-[acp]. Octanoyl-[acp] + NAD+ <=> trans-Oct-2-enoyl-[acp] + NADH + H+ (R04958, EC 1.3.1.9). Catalysed by enoyl-[acyl-carrier protein] reductase / trans-2-enoyl-CoA reductase (NAD+): fabV.
- Octanoyl-[acp] + Malonyl-[acyl-carrier protein] => 3-Oxodecanoyl-[acp]. Octanoyl-[acp] + Malonyl-[acyl-carrier protein] <=> 3-Oxodecanoyl-[acp] + CO2 + Acyl-carrier protein (R04960, EC 2.3.1.179). Catalysed by 3-oxoacyl-[acyl-carrier-protein] synthase II: fabF, DVK44_16935.
- 3-Oxodecanoyl-[acp] <=> (3R)-3-Hydroxydecanoyl-[acyl-carrier protein]. (3R)-3-Hydroxydecanoyl-[acyl-carrier protein] + NADP+ <=> 3-Oxodecanoyl-[acp] + NADPH (R04534, EC 1.1.1.100). Catalysed by 3-oxoacyl-[acyl-carrier protein] reductase: DVK44_02550, fabG, DVK44_05190, DVK44_25090, DVK44_31450.
- trans-Dec-2-enoyl-[acp] <=> Decanoyl-[acp]. Decanoyl-[acp] + NAD+ <=> trans-Dec-2-enoyl-[acp] + NADH + H+ (R04961, EC 1.3.1.9). Catalysed by enoyl-[acyl-carrier protein] reductase / trans-2-enoyl-CoA reductase (NAD+): fabV.
- Decanoyl-[acp] + Malonyl-[acyl-carrier protein] => 3-Oxododecanoyl-[acp]. Decanoyl-[acp] + Malonyl-[acyl-carrier protein] <=> 3-Oxododecanoyl-[acp] + CO2 + Acyl-carrier protein (R04963, EC 2.3.1.179). Catalysed by 3-oxoacyl-[acyl-carrier-protein] synthase II: fabF, DVK44_16935.
- 3-Oxododecanoyl-[acp] <=> (3R)-3-Hydroxydodecanoyl-[acyl-carrier protein]. (3R)-3-Hydroxydodecanoyl-[acyl-carrier protein] + NADP+ <=> 3-Oxododecanoyl-[acp] + NADPH + H+ (R04964, EC 1.1.1.100). Catalysed by 3-oxoacyl-[acyl-carrier protein] reductase: DVK44_02550, fabG, DVK44_05190, DVK44_25090, DVK44_31450.
- trans-Dodec-2-enoyl-[acp] <=> Dodecanoyl-[acyl-carrier protein]. Dodecanoyl-[acyl-carrier protein] + NAD+ <=> trans-Dodec-2-enoyl-[acp] + NADH + H+ (R04724, EC 1.3.1.9). Catalysed by enoyl-[acyl-carrier protein] reductase / trans-2-enoyl-CoA reductase (NAD+): fabV.
- Dodecanoyl-[acyl-carrier protein] + Malonyl-[acyl-carrier protein] => 3-Oxotetradecanoyl-[acp]. Dodecanoyl-[acyl-carrier protein] + Malonyl-[acyl-carrier protein] <=> 3-Oxotetradecanoyl-[acp] + CO2 + Acyl-carrier protein (R04726, EC 2.3.1.179). Catalysed by 3-oxoacyl-[acyl-carrier-protein] synthase II: fabF, DVK44_16935.
- 3-Oxotetradecanoyl-[acp] <=> (3R)-3-Hydroxytetradecanoyl-[acyl-carrier protein]. (3R)-3-Hydroxytetradecanoyl-[acyl-carrier protein] + NADP+ <=> 3-Oxotetradecanoyl-[acp] + NADPH + H+ (R04566, EC 1.1.1.100). Catalysed by 3-oxoacyl-[acyl-carrier protein] reductase: DVK44_02550, fabG, DVK44_05190, DVK44_25090, DVK44_31450.
- trans-Tetradec-2-enoyl-[acp] <=> Tetradecanoyl-[acp]. Tetradecanoyl-[acp] + NAD+ <=> trans-Tetradec-2-enoyl-[acp] + NADH + H+ (R04966, EC 1.3.1.9). Catalysed by enoyl-[acyl-carrier protein] reductase / trans-2-enoyl-CoA reductase (NAD+): fabV.
- Tetradecanoyl-[acp] + Malonyl-[acyl-carrier protein] => 3-Oxohexadecanoyl-[acp]. Tetradecanoyl-[acp] + Malonyl-[acyl-carrier protein] <=> 3-Oxohexadecanoyl-[acp] + CO2 + Acyl-carrier protein (R04968, EC 2.3.1.179). Catalysed by 3-oxoacyl-[acyl-carrier-protein] synthase II: fabF, DVK44_16935.
- 3-Oxohexadecanoyl-[acp] <=> (3R)-3-Hydroxypalmitoyl-[acyl-carrier protein]. (3R)-3-Hydroxypalmitoyl-[acyl-carrier protein] + NADP+ <=> 3-Oxohexadecanoyl-[acp] + NADPH + H+ (R04543, EC 1.1.1.100). Catalysed by 3-oxoacyl-[acyl-carrier protein] reductase: DVK44_02550, fabG, DVK44_05190, DVK44_25090, DVK44_31450.
- trans-Hexadec-2-enoyl-[acp] <=> Hexadecanoyl-[acp]. Hexadecanoyl-[acp] + NAD+ <=> trans-Hexadec-2-enoyl-[acp] + NADH + H+ (R04969, EC 1.3.1.9). Catalysed by enoyl-[acyl-carrier protein] reductase / trans-2-enoyl-CoA reductase (NAD+): fabV.
- Hexadecanoic acid => Palmitoyl-CoA. ATP + Hexadecanoic acid + CoA <=> AMP + Palmitoyl-CoA + Diphosphate (R01280, EC 6.2.1.3). Catalysed by long-chain-fatty-acid---CoA ligase: DVK44_06590, DVK44_08855, DVK44_29950, DVK44_35520.
- Acyl-[acyl-carrier protein] + Malonyl-[acyl-carrier protein] => 3-Oxoacyl-[acyl-carrier protein]. Acyl-[acyl-carrier protein] + Malonyl-[acyl-carrier protein] <=> 3-Oxoacyl-[acyl-carrier protein] + CO2 + Acyl-carrier protein (R02768, EC 2.3.1.179). Catalysed by 3-oxoacyl-[acyl-carrier-protein] synthase II: fabF, DVK44_16935.
- 3-Oxoacyl-[acyl-carrier protein] <=> (3R)-3-Hydroxyacyl-[acyl-carrier protein]. (3R)-3-Hydroxyacyl-[acyl-carrier protein] + NADP+ <=> 3-Oxoacyl-[acyl-carrier protein] + NADPH + H+ (R02767, EC 1.1.1.100). Catalysed by 3-oxoacyl-[acyl-carrier protein] reductase: DVK44_02550, fabG, DVK44_05190, DVK44_25090, DVK44_31450.
- trans-2,3-Dehydroacyl-[acyl-carrier protein] <=> Acyl-[acyl-carrier protein]. Acyl-[acyl-carrier protein] + NAD+ <=> trans-2,3-Dehydroacyl-[acyl-carrier protein] + NADH + H+ (R01403, EC 1.3.1.9). Catalysed by enoyl-[acyl-carrier protein] reductase / trans-2-enoyl-CoA reductase (NAD+): fabV.
- Hexadecanoyl-[acp] + Malonyl-[acyl-carrier protein] => 3-Oxostearoyl-[acp]. Hexadecanoyl-[acp] + Malonyl-[acyl-carrier protein] <=> 3-Oxostearoyl-[acp] + Acyl-carrier protein + CO2 (R07762, EC 2.3.1.179). Catalysed by 3-oxoacyl-[acyl-carrier-protein] synthase II: fabF, DVK44_16935.
- 3-Oxostearoyl-[acp] <=> (3R)-3-Hydroxyoctadecanoyl-[acyl-carrier protein]. 3-Oxostearoyl-[acp] + NADPH + H+ <=> (3R)-3-Hydroxyoctadecanoyl-[acyl-carrier protein] + NADP+ (R07763, EC 1.1.1.100). Catalysed by 3-oxoacyl-[acyl-carrier protein] reductase: DVK44_02550, fabG, DVK44_05190, DVK44_25090, DVK44_31450.
- Octadecanoyl-[acyl-carrier protein] => Oleoyl-[acyl-carrier protein]. Octadecanoyl-[acyl-carrier protein] + 2 Reduced ferredoxin + Oxygen + 2 H+ <=> Oleoyl-[acyl-carrier protein] + 2 Oxidized ferredoxin + 2 H2O (R03370, EC 1.14.19.2). Catalysed by acyl-[acyl-carrier protein] desaturase: DVK44_30685.
- Hexadecanoyl-[acp] => Hexadecenoyl-[acyl-carrier protein]. Hexadecanoyl-[acp] + 2 Reduced ferredoxin + Oxygen + 2 H+ <=> Hexadecenoyl-[acyl-carrier protein] + 2 Oxidized ferredoxin + 2 H2O (R08161, EC 1.14.19.2). Catalysed by acyl-[acyl-carrier protein] desaturase: DVK44_30685.
- Long-chain fatty acid => Long-chain acyl-CoA. ATP + Long-chain fatty acid + CoA <=> AMP + Diphosphate + Long-chain acyl-CoA (R00390, EC 6.2.1.3). Catalysed by long-chain-fatty-acid---CoA ligase: DVK44_06590, DVK44_08855, DVK44_29950, DVK44_35520.

Modules complete in this genome:
- beta-Oxidation, acyl-CoA synthesis (M00086)
